Isopentenyl diphosphate biosynthesis via DXP pathway in Cohnella abietis

Class: Isoprenoid biosynthesis. Proteins placed by automatic annotation (unreviewed entries).

Sub-pathway: isopentenyl diphosphate from 1-deoxy-D-xylulose 5-phosphate
Step 1 of 6: 1-deoxy-D-xylulose-5-phosphate reductoisomerase (EC 1.1.1.267). Genes: dxr2 (KCTCHS21_38010, A0A3T1D8I1)
  2-C-methyl-D-erythritol 4-phosphate + NADP(+) = 1-deoxy-D-xylulose 5-phosphate + NADPH + H(+) [RHEA:13717]
Step 2 of 6: 2-C-methyl-D-erythritol 4-phosphate cytidylyltransferase (EC 2.7.7.60). Genes: ispD (KCTCHS21_54630, A0A3T1DDF8)
  2-C-methyl-D-erythritol 4-phosphate + CTP + H(+) = 4-CDP-2-C-methyl-D-erythritol + diphosphate [RHEA:13429]
Step 3 of 6: 4-(cytidine 5'-diphospho)-2-C-methyl-D-erythritol kinase (EC 2.7.1.148). Genes: ispE (KCTCHS21_00410, A0A3T1CXQ7)
  4-CDP-2-C-methyl-D-erythritol + ATP = 4-CDP-2-C-methyl-D-erythritol 2-phosphate + ADP + H(+) [RHEA:18437]
Step 4 of 6: 2-C-methyl-D-erythritol 2,4-cyclodiphosphate synthase (EC 4.6.1.12). Genes: ispF (KCTCHS21_54620, A0A3T1DD99)
  4-CDP-2-C-methyl-D-erythritol 2-phosphate = 2-C-methyl-D-erythritol 2,4-cyclic diphosphate + CMP [RHEA:23864]
Step 5 of 6: (E)-4-hydroxy-3-methylbut-2-enyl-diphosphate synthase (flavodoxin) (EC 1.17.7.3). Genes: ispG (KCTCHS21_19070, A0A3T1D390)
  (2E)-4-hydroxy-3-methylbut-2-enyl diphosphate + oxidized [flavodoxin] + H2O + 2 H(+) = 2-C-methyl-D-erythritol 2,4-cyclic diphosphate + reduced [flavodoxin] [RHEA:43604]
Step 6 of 6: 4-hydroxy-3-methylbut-2-enyl diphosphate reductase (EC 1.17.7.4). Genes: ispH (KCTCHS21_16310, A0A3T1D293)
  dimethylallyl diphosphate + 2 oxidized [2Fe-2S]-[ferredoxin] + H2O = (2E)-4-hydroxy-3-methylbut-2-enyl diphosphate + 2 reduced [2Fe-2S]-[ferredoxin] + 2 H(+) [RHEA:24825]
  isopentenyl diphosphate + 2 oxidized [2Fe-2S]-[ferredoxin] + H2O = (2E)-4-hydroxy-3-methylbut-2-enyl diphosphate + 2 reduced [2Fe-2S]-[ferredoxin] + 2 H(+) [RHEA:24488]
